One subsystem of EMBL GEMs Lactobacillus floricola DSM 23037 JCM 16512, a genome-scale metabolic model of Lactobacillus floricola DSM 23037 JCM 16512: 3 reactions and 1 gene.
The model file names no subsystems; reactions are grouped by the subsystem or pathway that their identifiers have in BiGG, VMH, KEGG or MetaCyc, so a group may be only a fragment of its pathway.

1. Oxoglutarate dehydrogenase (dihydrolipoamide S-succinyltransferase), EC 2.3.1.61
   CoA + S Succinyldihydrolipoamide => Succinyl-CoA + Dihydrolipoamide  (cytosol)

2. Malate dehydrogenase, EC 1.1.1.37
   L-Malate + NAD+ <=> H+ + NADH + Oxaloacetate  (cytosol)
   Genes: WP_056974732.1

3. Ferredoxin oxidoreductase
   2-Oxoglutarate + CoA + Ferredoxin (oxidized form 4:2) => CO2 + H+ + Succinyl-CoA + Ferredoxin (reduced form 4:2)  (cytosol)

Subsystem: Citric Acid Cycle